A KEGG organism pathway
Organism: Glacieibacterium megasporae (Prokaryotes > Bacteria > Alphaproteobacteria > Glacieibacterium)
Projected from a reference pathway through KEGG orthologs, so not all of it need apply to this organism.

Reaction sequence 1 (genes listed for only part of it):
(1) Chorismate <=> 4-Hydroxybenzoate. Reaction R01302. No gene is listed for this step.
(2) 4-Hydroxybenzoate + all-trans-Polyprenyl diphosphate => 4-Hydroxy-3-polyprenylbenzoate. all-trans-Polyprenyl diphosphate + 4-Hydroxybenzoate <=> 4-Hydroxy-3-polyprenylbenzoate + Diphosphate (R05000, EC 2.5.1.39). Catalysed by 4-hydroxybenzoate polyprenyltransferase: ubiA (KTC28_09090).
(3) 4-Hydroxy-3-polyprenylbenzoate => 2-Polyprenylphenol. Reaction R04985. No gene is listed for this step.
(4) 2-Polyprenylphenol => 2-Polyprenyl-6-hydroxyphenol. Reaction R08768. No gene is listed for this step.
(5) 2-Polyprenyl-6-hydroxyphenol => 2-Polyprenyl-6-methoxyphenol. 2-Polyprenyl-6-hydroxyphenol + S-Adenosyl-L-methionine <=> 2-Polyprenyl-6-methoxyphenol + S-Adenosyl-L-homocysteine (R08769, EC 2.1.1.222). Catalysed by 2-polyprenyl-6-hydroxyphenyl methylase / 3-demethylubiquinone-9 3-methyltransferase: ubiG (KTC28_07565).
(6) 2-Polyprenyl-6-methoxyphenol => 2-Methoxy-6-all-trans-polyprenyl-1,4-benzoquinol. 2-Polyprenyl-6-methoxyphenol + Oxygen <=> 2-Methoxy-6-all-trans-polyprenyl-1,4-benzoquinol + H2O (R12658, EC 1.14.13.-). Catalysed by 2-octaprenyl-6-methoxyphenol hydroxylase: KTC28_03675.
(7) 2-Methoxy-6-all-trans-polyprenyl-1,4-benzoquinol => 5-Methoxy-2-methyl-3-(all-trans-polyprenyl)benzene-1,4-diol. S-Adenosyl-L-methionine + 2-Methoxy-6-all-trans-polyprenyl-1,4-benzoquinol <=> S-Adenosyl-L-homocysteine + 5-Methoxy-2-methyl-3-(all-trans-polyprenyl)benzene-1,4-diol (R09737, EC 2.1.1.201). Catalysed by demethylmenaquinone methyltransferase / 2-methoxy-6-polyprenyl-1,4-benzoquinol methylase: KTC28_08525.
(8) 5-Methoxy-2-methyl-3-(all-trans-polyprenyl)benzene-1,4-diol => 3-Demethylubiquinol. 5-Methoxy-2-methyl-3-(all-trans-polyprenyl)benzene-1,4-diol + Reduced acceptor + Oxygen <=> 3-Demethylubiquinol + Acceptor + H2O (R12067, EC 1.14.99.60). Catalysed by 3-demethoxyubiquinol 3-hydroxylase: KTC28_06980.
(9) 3-Demethylubiquinol => Ubiquinol. S-Adenosyl-L-methionine + 3-Demethylubiquinol <=> S-Adenosyl-L-homocysteine + Ubiquinol (R12657, EC 2.1.1.64). Catalysed by 2-polyprenyl-6-hydroxyphenyl methylase / 3-demethylubiquinone-9 3-methyltransferase: ubiG.

Further reactions:
* 1,4-Dihydroxy-2-naphthoyl-CoA => 1,4-Dihydroxy-2-naphthoate. 1,4-Dihydroxy-2-naphthoyl-CoA + H2O <=> 1,4-Dihydroxy-2-naphthoate + CoA (R07262, EC 3.1.2.28). Catalysed by 1,4-dihydroxy-2-naphthoyl-CoA hydrolase: KTC28_01750.
* Demethylmenaquinol => Menaquinol. Demethylmenaquinol + S-Adenosyl-L-methionine <=> Menaquinol + S-Adenosyl-L-homocysteine (R09736, EC 2.1.1.163). Catalysed by demethylmenaquinone methyltransferase / 2-methoxy-6-polyprenyl-1,4-benzoquinol methylase: KTC28_08525.
* Phylloquinone => Phylloquinol. Phylloquinone + NADH + H+ <=> Phylloquinol + NAD+ (R03816, EC 1.6.5.2). Catalysed by NAD(P)H dehydrogenase (quinone): wrbA (KTC28_05200), wrbA (KTC28_21925), wrbA (KTC28_22375).
* Links 2-Polyprenyl-3-methyl-6-methoxy-1,4-benzoquinone and 2-Polyprenyl-3-methyl-5-hydroxy-6-methoxy-1,4-benzoquinone. 2-Polyprenyl-3-methyl-6-methoxy-1,4-benzoquinone + Reduced acceptor + Oxygen <=> 2-Polyprenyl-3-methyl-5-hydroxy-6-methoxy-1,4-benzoquinone + Acceptor + H2O (R08775, EC 1.14.13.-). Catalysed by 3-demethoxyubiquinol 3-hydroxylase: KTC28_06980.
* Menaquinone => Menaquinol. Menaquinone + H+ + NADH <=> Menaquinol + NAD+ (R02964, EC 1.6.5.2). Catalysed by NAD(P)H dehydrogenase (quinone): wrbA.
* 3-(4-Hydroxyphenyl)pyruvate => Homogentisate. 3-(4-Hydroxyphenyl)pyruvate + Oxygen <=> Homogentisate + CO2 (R02521, EC 1.13.11.27). Catalysed by 4-hydroxyphenylpyruvate dioxygenase: hppD (KTC28_02945).
* 2-Polyprenyl-6-methoxyphenol + Oxygen <=> 2-Polyprenyl-6-methoxy-1,4-benzoquinone + H2O (R08773, EC 1.14.13.-). Catalysed by 2-octaprenyl-6-methoxyphenol hydroxylase: KTC28_03675.
* 2-Polyprenyl-6-methoxy-1,4-benzoquinone + S-Adenosyl-L-methionine <=> 2-Polyprenyl-3-methyl-6-methoxy-1,4-benzoquinone + S-Adenosyl-L-homocysteine (R08774). Catalysed by demethylmenaquinone methyltransferase / 2-methoxy-6-polyprenyl-1,4-benzoquinol methylase: KTC28_08525.

Compounds on the reference map, across all species:
L-Tyrosine; 4-Hydroxybenzoate; p-Coumaroyl-CoA; Chorismate; Geranyl diphosphate; Geranylgeranyl diphosphate; Ubiquinol; Ubiquinone; trans-Cinnamate; Homogentisate; 4-Coumarate; Menaquinone; Isochorismate; 3-(4-Hydroxyphenyl)pyruvate; Phylloquinone; alpha-Tocopherol; gamma-Tocopherol; 2-Succinylbenzoate; 4-Hydroxybenzoyl-CoA; 2-Succinylbenzoyl-CoA; Phylloquinol; 1,4-Dihydroxy-2-naphthoate; (R)-3-(4-Hydroxyphenyl)lactate; 4-(beta-D-Glucosyloxy)benzoate; all-trans-Nonaprenyl diphosphate; Phytyl diphosphate; 2-Polyprenylphenol; (1R,6R)-6-Hydroxy-2-succinylcyclohexa-2,4-diene-1-carboxylate; Menaquinol; all-trans-Polyprenyl diphosphate; 4-Hydroxy-3-polyprenylbenzoate; Vitamin K1 epoxide; Spirodilactone; Geranylhydroquinone; 2-Phytyl-1,4-naphthoquinone; delta-Tocopherol; beta-Tocopherol; alpha-Tocotrienol; beta-Tocotrienol; gamma-Tocotrienol; delta-Tocotrienol; 1,4-Dihydroxy-2-naphthoyl-CoA; 2-Methyl-6-phytylquinol; 2,3-Dimethyl-5-phytylquinol; 2-Succinyl-5-enolpyruvyl-6-hydroxy-3-cyclohexene-1-carboxylate; Plastoquinol-9; Futalosine; Dehypoxanthine futalosine; Cyclic dehypoxanthine futalosine; 1,4-Dihydroxy-6-naphthoate; Shikonin; 2-Polyprenyl-6-hydroxyphenol; 2-Polyprenyl-6-methoxyphenol; 3,4-Dihydroxy-5-polyprenylbenzoate; 3-Methoxy-4-hydroxy-5-polyprenylbenzoate; 2-Polyprenyl-3-methyl-6-methoxy-1,4-benzoquinone; 2-Polyprenyl-3-methyl-5-hydroxy-6-methoxy-1,4-benzoquinone; 2-Methyl-6-solanyl-1,4-benzoquinol; Geranyl-hydroxybenzoate; 3''-Hydroxy-geranylhydroquinone; Deoxyshikonin; Dihydroechinofuran; Dihydroshikonofuran; Demethylmenaquinol; 2-Methoxy-6-all-trans-polyprenyl-1,4-benzoquinol; 5-Methoxy-2-methyl-3-(all-trans-polyprenyl)benzene-1,4-diol; 2,3-Epoxymenaquinone; 6-Geranylgeranyl-2-methylbenzene-1,4-diol; 6-Geranylgeranyl-2,3-dimethylbenzene-1,4-diol; 3-[(1-Carboxyvinyl)oxy]benzoate; 6-Amino-6-deoxyfutalosine; Demethylphylloquinol; 3-Demethylubiquinol; 2-Carboxy-1,4-naphthoquinone

The pathway described above: Ubiquinone and other terpenoid-quinone biosynthesis - Glacieibacterium megasporae
KEGG pathway pmea00130
Class: Metabolism > Metabolism of cofactors and vitamins

Ubiquinone (UQ), also called coenzyme Q, and plastoquinone (PQ) are electron carriers in oxidative phosphorylation and photosynthesis, respectively. The quinoid nucleus of ubiquinone is derived from the shikimate pathway; 4-hydroxybenzoate is directly formed from chorismate in bacteria, while it can be formed from either chorismate or tyrosine in yeast. The following biosynthesis of terpenoid moiety involves reactions of prenylation, decarboxylation, and three hydroxylations alternating with three methylations. The order of these reactions are somewhat different between bacteria and yeast. Phylloquinone (vitamin K1), menaquinone (vitamin K2), and tocopherol (vitamin E) are fat-soluble vitamins. Phylloquinone is a compound present in all photosynthetic plants serving as a cofactor for photosystem I-mediated electron transport. Menaquinone is an obligatory component of the electron-transfer pathway in bacteria.

Related pathways:
* Oxidative phosphorylation; Phenylalanine, tyrosine and tryptophan biosynthesis; Terpenoid backbone biosynthesis
